L-tryptophan degradation via kynurenine pathway in Xenopus laevis

Class: Amino-acid degradation. Proteins placed by automatic annotation (unreviewed entries).

Sub-pathway: L-kynurenine from L-tryptophan
Step 2 of 2: arylformamidase (EC 3.5.1.9). Genes: afmid.L (A0A1L8ETN8)
  N-formyl-L-kynurenine + H2O = L-kynurenine + formate + H(+) [RHEA:13009]
